Pathway: Glyoxylate and dicarboxylate metabolism - Halanaeroarchaeum sulfurireducens HSR2
KEGG pathway hsu00630
Organism: Halanaeroarchaeum sulfurireducens HSR2 (Prokaryotes > Archaea > Methanobacteriota > Halanaeroarchaeum)
Genes are placed on KEGG's reference pathway by orthology. The organism may not use every step.
Class: Metabolism > Carbohydrate metabolism

Glyoxylate cycle (module M00012, complete in this genome)
1. Acetyl-CoA + Oxaloacetate <=> Citrate. Citrate + CoA <=> Acetyl-CoA + H2O + Oxaloacetate (R00351, EC 2.3.3.1). Catalysed by citrate synthase: gltA2 (HLASF_0233), citZ (HLASF_1099).
2. Citrate <=> cis-Aconitate. Citrate <=> cis-Aconitate + H2O (R01325, EC 4.2.1.3). Catalysed by aconitate hydratase: acnA (HLASF_0248).
3. cis-Aconitate <=> Isocitrate. Isocitrate <=> cis-Aconitate + H2O (R01900, EC 4.2.1.3). Catalysed by aconitate hydratase: acnA.
4. Isocitrate => Glyoxylate. Isocitrate <=> Succinate + Glyoxylate (R00479, EC 4.1.3.1). Catalysed by isocitrate/methylisocitrate lyase: aceA (HLASF_2006).
5. Acetyl-CoA + Glyoxylate => (S)-Malate. L-Malyl-CoA <=> Acetyl-CoA + Glyoxylate (R00473, EC 4.1.3.24). Catalysed by bifunctional (S)-malyl-CoA lyase/thioesterase: aceB (HLASF_2007). Then: L-Malyl-CoA + H2O <=> (S)-Malate + CoA (R10612, EC 3.1.2.30). Catalysed by bifunctional (S)-malyl-CoA lyase/thioesterase: aceB.
6. (S)-Malate <=> Oxaloacetate. (S)-Malate + NAD+ <=> Oxaloacetate + NADH + H+ (R00342, EC 1.1.1.37). Catalysed by malate dehydrogenase: mdhA (HLASF_0041).

Further reactions
  Acetyl-CoA => Acetoacetyl-CoA. 2 Acetyl-CoA <=> CoA + Acetoacetyl-CoA (R00238, EC 2.3.1.9). Catalysed by acetyl-CoA C-acetyltransferase: acaB (HLASF_1338).
  Propanoyl-CoA => (S)-Methylmalonyl-CoA. ATP + Propanoyl-CoA + HCO3- <=> ADP + Orthophosphate + (S)-Methylmalonyl-CoA (R01859, EC 6.4.1.3). Catalysed by acetyl-CoA/propionyl-CoA/long-chain acyl-CoA carboxylase, biotin carboxylase, biotin carboxyl carrier protein: accC (HLASF_1696); acetyl-CoA/propionyl-CoA carboxylase carboxyl transferase subunit: accD (HLASF_1698).
  D-Ribulose 1,5-bisphosphate => 2-Phosphoglycolate + 3-Phospho-D-glycerate. D-Ribulose 1,5-bisphosphate + Oxygen <=> 3-Phospho-D-glycerate + 2-Phosphoglycolate (R03140, EC 4.1.1.39). Catalysed by ribulose-bisphosphate carboxylase large chain: rbcL (HLASF_1219).
  2-Phosphoglycolate => Glycolate. 2-Phosphoglycolate + H2O <=> Glycolate + Orthophosphate (R01334, EC 3.1.3.18). Catalysed by phosphoglycolate phosphatase: HLASF_1846; phosphoglycolate phosphatase: HLASF_1193.
  Glyoxylate + L-Glutamate => 2-Oxoglutarate + Glycine. Glycine + 2-Oxoglutarate <=> Glyoxylate + L-Glutamate (R00372, EC 2.6.1.44). Catalysed by alanine-glyoxylate transaminase / serine-glyoxylate transaminase / serine-pyruvate transaminase: HLASF_1671.
  Glyoxylate => Glycine. L-Alanine + Glyoxylate <=> Pyruvate + Glycine (R00369, EC 2.6.1.44). Catalysed by alanine-glyoxylate transaminase / serine-glyoxylate transaminase / serine-pyruvate transaminase: HLASF_1671.
  Glycine => L-Serine. 5,10-Methylenetetrahydrofolate + Glycine + H2O <=> Tetrahydrofolate + L-Serine (R00945, EC 2.1.2.1). Catalysed by glycine hydroxymethyltransferase: glyA (HLASF_1391).
  L-Serine + Glyoxylate <=> Hydroxypyruvate + Glycine (R00588, EC 2.6.1.45). Catalysed by alanine-glyoxylate transaminase / serine-glyoxylate transaminase / serine-pyruvate transaminase: HLASF_1671.
  Glycine => Ammonia. Glycine + Tetrahydrofolate + NAD+ <=> 5,10-Methylenetetrahydrofolate + Ammonia + CO2 + NADH + H+ (R01221, EC 1.4.1.27). Catalysed by glycine cleavage system P protein (glycine dehydrogenase) subunit 1: gcvP1 (HLASF_1708); glycine cleavage system P protein (glycine dehydrogenase) subunit 2: gcvP2 (HLASF_1707); dihydrolipoyl dehydrogenase: lpdA2 (HLASF_2033); glycine cleavage system T protein (aminomethyltransferase): gcvT (HLASF_1710); glycine cleavage system H protein: gcvH (HLASF_1709).
  L-Glutamate => L-Glutamine. ATP + L-Glutamate + Ammonia <=> ADP + Orthophosphate + L-Glutamine (R00253, EC 6.3.1.2). Catalysed by glutamine synthetase: glnA1 (HLASF_0083), glnA2 (HLASF_2011).
  L-Glutamine + 2-Oxoglutarate => L-Glutamate. 2 L-Glutamate + 2 Oxidized ferredoxin <=> L-Glutamine + 2-Oxoglutarate + 2 Reduced ferredoxin + 2 H+ (R00021, EC 1.4.7.1). Catalysed by glutamate synthase (ferredoxin): gltA1 (HLASF_0085).
  D-Glycerate => 2-Phospho-D-glycerate. D-Glycerate + ATP <=> 2-Phospho-D-glycerate + ADP (R08572, EC 2.7.1.165). Catalysed by glycerate 2-kinase: gckA (HLASF_0663).
  Acetate => Acetyl-CoA. ATP + Acetate + CoA <=> AMP + Diphosphate + Acetyl-CoA (R00235, EC 6.2.1.1). Catalysed by acetyl-CoA synthetase: acs1 (HLASF_0398), acs2 (HLASF_0400).

Compounds on the reference map, across all species
Oxygen; CO2; Ammonia; Pyruvate; Acetyl-CoA; L-Glutamate; 2-Oxoglutarate; Hydrogen peroxide; Acetate; Oxaloacetate; Glycine; Succinate; Glyoxylate; Formate; L-Glutamine; L-Serine; Succinyl-CoA; Propanoyl-CoA; Glycerone phosphate; Butanoyl-CoA; (S)-Malate; Citrate; Glycolate; Hydroxypyruvate; 3-Phospho-D-glycerate; Oxalate; D-Glycerate; Glycolaldehyde; Isocitrate; Oxalyl-CoA; Acetoacetyl-CoA; cis-Aconitate; meso-Tartaric acid; 2-Phospho-D-glycerate; (S)-Methylmalonyl-CoA; Formyl-CoA; Crotonoyl-CoA; Pentanoyl-CoA; (R,R)-Tartaric acid; Dihydroxyfumarate; 2-Phosphoglycolate; 4-Hydroxy-2-oxoglutarate; 2-Hydroxy-3-oxopropanoate; D-Ribulose 1,5-bisphosphate; (R)-Methylmalonyl-CoA; Ethylene glycol; Mesaconate; 3-Ethylmalate; 3-Oxalomalate; 3-Propylmalate; Formyl phosphate; 2-Hydroxy-3-oxoadipate; 2-Hydroxy-3-oxosuccinate; trans-2,3-Epoxysuccinate; (R)-3-Hydroxybutanoyl-CoA; L-threo-3-Methylaspartate; L-Malyl-CoA; L-erythro-3-Methylmalyl-CoA; 2-Methylfumaryl-CoA; N-Formylderivatives; (2S)-Ethylmalonyl-CoA; (2S)-Methylsuccinyl-CoA; (2R)-Ethylmalonyl-CoA; D-Ribulose 1-phosphate

Modules complete in this genome
  Glyoxylate cycle (M00012)
  Glycine cleavage system (M00621)
  Pentose bisphosphate pathway (nucleoside degradation), archaea, nucleoside/NMP => 3-PGA/glycerone phosphate (M00968)

Related pathways
  Glycolysis / Gluconeogenesis; Citrate cycle (TCA cycle); Pentose phosphate pathway; Ascorbate and aldarate metabolism; Fatty acid degradation; Purine metabolism; Alanine, aspartate and glutamate metabolism; Glycine, serine and threonine metabolism; Pyruvate metabolism; Carbon fixation by Calvin cycle; Vitamin B6 metabolism; Nitrogen metabolism
